Steroid degradation - Azospirillum baldaniorum Sp245
KEGG pathway abs00984
Organism: Azospirillum baldaniorum Sp245 (Prokaryotes > Bacteria > Alphaproteobacteria > Azospirillum)
Derived from the reference map by orthology, which does not show that the pathway is active here.
Class: Metabolism > Xenobiotics biodegradation and metabolism

Reactions
- 3-[(3aS,4S,5R,7aS)-5-Hydroxy-7a-methyl-1-oxooctahydro-1H-inden-4-yl]-3-oxopropanoyl-CoA => Acetyl-CoA + (3aS,4S,5R,7aS)-5-Hydroxy-7a-methyl-1-oxooctahydro-1H-indene-4-carboxyl-CoA. 3-[(3aS,4S,5R,7aS)-5-Hydroxy-7a-methyl-1-oxooctahydro-1H-inden-4-yl]-3-oxopropanoyl-CoA + CoA <=> (3aS,4S,5R,7aS)-5-Hydroxy-7a-methyl-1-oxooctahydro-1H-indene-4-carboxyl-CoA + Acetyl-CoA (R13479, EC 2.3.1.16). Catalysed by acetyl-CoA acyltransferase: phbA (AZOBR_p1130105).
- 9-Carboxy-6-methyl-3,7-dioxononanoyl-CoA => Acetyl-CoA + 7-Carboxy-4-methyl-5-oxoheptanoyl-CoA. 9-Carboxy-6-methyl-3,7-dioxononanoyl-CoA + CoA <=> 7-Carboxy-4-methyl-5-oxoheptanoyl-CoA + Acetyl-CoA (R13483, EC 2.3.1.16). Catalysed by acetyl-CoA acyltransferase: phbA.
- (25R)-3-Oxocholest-4-en-26-oyl-CoA <=> (25S)-3-Oxocholest-4-en-26-oyl-CoA (R13462, EC 5.1.99.4). Catalysed by alpha-methylacyl-CoA racemase: AZOBR_70037.
- 3,24-Dioxocholest-4-en-26-oyl-CoA => Propanoyl-CoA + 3-Oxochol-4-en-24-oyl-CoA. 3,24-Dioxocholest-4-en-26-oyl-CoA + CoA <=> 3-Oxochol-4-en-24-oyl-CoA + Propanoyl-CoA (R13467, EC 2.3.1.16). Catalysed by acetyl-CoA acyltransferase: phbA.
- 3,22-Dioxochol-4-en-24-oyl-CoA => Acetyl-CoA + 3-Oxopregnene-20-carboxyl-CoA. 3,22-Dioxochol-4-en-24-oyl-CoA + CoA <=> 3-Oxopregnene-20-carboxyl-CoA + Acetyl-CoA (R13471, EC 2.3.1.16). Catalysed by acetyl-CoA acyltransferase: phbA.
